Chlorella Ohadii GEM (fayazsoleymani/c_ohadii_GEM): L-threonine degradation III (to methylglyoxal)
Organism: Chlorella ohadii
3 reactions and 2 genes.
The model file names no subsystems; reactions are grouped by the subsystem or pathway that their identifiers have in BiGG, VMH, KEGG or MetaCyc, so a group may be only a fragment of its pathway.

1. threonine dehydrogenase;L-threonine dehydrogenase, EC 1.1.1.103
   NAD+ [cytoplasm] + L-threonine [cytoplasm] + 7.26331e-06 prot_KAI7843213.1 [0] => L-2-amino-3-oxobutanoate [cytoplasm] + NADH [cytoplasm] + H+ [cytoplasm]
   Genes: KAI7843314.1

2. L-2-amino-3-oxobutanoate decarboxylation (spontaneous)
   L-2-amino-3-oxobutanoate + H+ => CO2 + aminoacetone  (cytoplasm)

3. aminoacetone oxidase, EC 1.4.3.21
   oxygen [cytoplasm] + H2O [cytoplasm] + aminoacetone [cytoplasm] + 3.28897e-05 prot_KAI7837050.1 [0] => ammonium [cytoplasm] + hydrogen peroxide [cytoplasm] + methylglyoxal [cytoplasm]
   Genes: KAI7844182.1